Calvin-Benson-Bassham cycle

Organism: Prunus avium
Source: SweetcherryCyc enzyme list, placed on PMN pathways by enzyme name (computationally predicted pathway/genome database)

Reaction steps:
1. glycerone phosphate + D-glyceraldehyde 3-phosphate <=> β-D-fructofuranose 1,6-bisphosphate (EC 4.1.2.13; F16ALDOLASE-RXN)
   enzyme: fructose-bisphosphate aldolase, encoded by PAV_SC0000044.1_G840.1.MK, PAV_SC0000719.1_G990.1.MK, PAV_SC0007928.1_G010.1.MK, PAV_SC0001181.1_G480.1.MK, PAV_SC0000175.1_G270.1.MK, PAV_SC0000363.1_G340.1.MK, PAV_SC0003283.1_G010.1.MK
   follows step 9
2. β-D-fructofuranose 1,6-bisphosphate + H2O => β-D-fructofuranose 6-phosphate + phosphate (EC 3.1.3.11; F16BDEPHOS-RXN; location: periplasm (sensu Gram-negative Bacteria), cytosol)
   enzyme: fructose-1,6-bisphosphatase, encoded by PAV_SC0000700.1_G750.1.MK, PAV_SC0001025.1_G060.1.MK, PAV_SC0001260.1_G080.1.MK, PAV_SC0001323.1_G1200.1.MK, PAV_CO4078129.1_G010.1.MK, PAV_SC0003434.1_G080.1.MK
3. β-D-fructofuranose 6-phosphate + D-glyceraldehyde 3-phosphate <=> D-erythrose 4-phosphate + D-xylulose 5-phosphate (EC 2.2.1.1; 2TRANSKETO-RXN)
   enzyme: transketolase, encoded by PAV_SC0008144.1_G010.1.MK, PAV_CO4022365.1_G010.1.BR, PAV_CO4040131.1_G010.1.BR, PAV_SC0000017.1_G150.1.MK
4. D-xylulose 5-phosphate <=> D-ribulose 5-phosphate (EC 5.1.3.1; RIBULP3EPIM-RXN)
   enzyme: ribulose-phosphate 3-epimerase, encoded by PAV_SC0000877.1_G1130.1.MK, PAV_SC0001080.1_G1240.1.MK
   follows step 12
5. D-ribulose 5-phosphate + ATP => H+ + D-ribulose-1,5-bisphosphate + ADP (EC 2.7.1.19; PHOSPHORIBULOKINASE-RXN)
   enzyme: phosphoribulokinase, encoded by PAV_SC0001911.1_G170.1.MK
   follows step 13
6. D-ribulose-1,5-bisphosphate + CO2 + H2O => 2 3-phospho-D-glycerate + 2 H+ (EC 4.1.1.39; RIBULOSE-BISPHOSPHATE-CARBOXYLASE-RXN)
   enzyme: ribulose bisphosphate carboxylase, encoded by PAV_SC0001051.1_G070.1.MK, PAV_SC0001488.1_G320.1.MK, PAV_SC0000359.1_G520.1.MK, PAV_SC0003550.1_G070.1.BR
7. 3-phospho-D-glycerate + ATP <=> 3-phospho-D-glyceroyl phosphate + ADP (EC 2.7.2.3; PHOSGLYPHOS-RXN)
   enzyme: phosphoglycerate kinase, encoded by PAV_SC0004730.1_G020.1.MK, PAV_SC0000672.1_G110.1.MK, PAV_SC0000672.1_G120.1.MK, PAV_SC0000672.1_G130.1.MK, PAV_CO4005331.1_G010.1.BR
8. 3-phospho-D-glyceroyl phosphate + NADPH + H+ => D-glyceraldehyde 3-phosphate + phosphate + NADP+ (EC 1.2.1.13; 1.2.1.13-RXN)
   enzyme: glyceraldehyde-3-phosphate dehydrogenase, encoded by PAV_SC0001080.1_G090.1.MK, PAV_SC0001240.1_G040.1.MK, PAV_SC0001461.1_G070.1.MK, PAV_SC0000261.1_G180.1.MK, PAV_SC0000351.1_G490.1.MK, PAV_SC0003043.1_G090.1.MK
9. D-glyceraldehyde 3-phosphate <=> glycerone phosphate (EC 5.3.1.1; TRIOSEPISOMERIZATION-RXN)
   enzyme: triose-phosphate isomerase, encoded by PAV_SC0000087.1_G230.1.MK, PAV_SC0000087.1_G250.1.MK, PAV_SC0000087.1_G290.1.MK, PAV_SC0000845.1_G200.1.MK, PAV_SC0000251.1_G050.1.MK, PAV_SC0001583.1_G280.1.BR, PAV_CO4001793.1_G010.1.MK, PAV_SC0000554.1_G910.1.MK
10. D-sedoheptulose 1,7-bisphosphate <=> glycerone phosphate + D-erythrose 4-phosphate (EC 4.1.2.13; SEDOBISALDOL-RXN)
   no enzyme is linked to this step in the database
11. H2O + D-sedoheptulose 1,7-bisphosphate => D-sedoheptulose 7-phosphate + phosphate (EC 3.1.3.37; SEDOHEPTULOSE-BISPHOSPHATASE-RXN)
   enzyme: sedoheptulose bisphosphatase, encoded by PAV_SC0000979.1_G030.1.MK
12. D-sedoheptulose 7-phosphate + D-glyceraldehyde 3-phosphate <=> D-ribose 5-phosphate + D-xylulose 5-phosphate (EC 2.2.1.1; 1TRANSKETO-RXN)
   enzyme: transketolase, encoded by PAV_SC0008144.1_G010.1.MK, PAV_CO4022365.1_G010.1.BR, PAV_CO4040131.1_G010.1.BR, PAV_SC0000017.1_G150.1.MK
13. D-ribose 5-phosphate <=> D-ribulose 5-phosphate (EC 5.3.1.6; RIB5PISOM-RXN)
   enzyme: ribose-5-phosphate isomerase, encoded by PAV_SC0000700.1_G1610.1.MK, PAV_SC0000700.1_G1850.1.MK, PAV_SC0001110.1_G180.1.MK, PAV_SC0001181.1_G770.1.MK

Genes (48): PAV_SC0000044.1_G840.1.MK, PAV_SC0000719.1_G990.1.MK, PAV_SC0007928.1_G010.1.MK, PDE345, PAV_SC0000175.1_G270.1.MK, PAV_SC0000363.1_G340.1.MK, PAV_SC0003283.1_G010.1.MK, PAV_SC0000700.1_G750.1.MK, FBP, PAV_SC0001260.1_G080.1.MK, PAV_SC0001323.1_G1200.1.MK, PAV_CO4078129.1_G010.1.MK, HCEF1, PAV_SC0008144.1_G010.1.MK, PAV_CO4022365.1_G010.1.BR, PAV_CO4040131.1_G010.1.BR, PAV_SC0000017.1_G150.1.MK, RPE, PAV_SC0001080.1_G1240.1.MK, PRK, PAV_SC0001051.1_G070.1.MK, PAV_SC0001488.1_G320.1.MK, PAV_SC0000359.1_G520.1.MK, PAV_SC0003550.1_G070.1.BR, PAV_SC0004730.1_G020.1.MK, PAV_SC0000672.1_G110.1.MK, PAV_SC0000672.1_G120.1.MK, PAV_SC0000672.1_G130.1.MK, PAV_CO4005331.1_G010.1.BR, PAV_SC0001080.1_G090.1.MK, PAV_SC0001240.1_G040.1.MK, GAPB, PAV_SC0000261.1_G180.1.MK, PAV_SC0000351.1_G490.1.MK, PAV_SC0003043.1_G090.1.MK, PAV_SC0000087.1_G230.1.MK, PAV_SC0000087.1_G250.1.MK, PAV_SC0000087.1_G290.1.MK, TIM, PAV_SC0000251.1_G050.1.MK, PAV_SC0001583.1_G280.1.BR, TPI, PAV_SC0000554.1_G910.1.MK, PAV_SC0000979.1_G030.1.MK, DRT102, EMB3119, PAV_SC0001110.1_G180.1.MK, PAV_SC0001181.1_G770.1.MK

Identifier: CALVIN-PWY
Synonyms: photosynthetic dark reactions; photosynthetic CO2 fixation; reductive pentose phosphate pathway; Calvin cycle; photosynthesis - dark reaction; carbon fixation; Calvin-Benson cycle
Pathway class: Autotrophic CO2 Fixation; Sugar Biosynthesis
Part of: oxygenic photosynthesis
Evidence in the reference record: computational

Summary (from the reference record of this pathway):
General Information: Rubisco (ribulose bisphosphate carboxylase/oxygenase) is a bifunctional enzyme that catalyzes both the carboxylation and oxygenation of D-ribulose-1,5-bisphosphate (RuBP). The carboxylation process is generally known as CO2 fixation (this pathway) whereas the oxygenation process is known as photorespiration (photorespiration). This pathway is the only pathway in plants that can catalyze the net fixation of CO2. Indeed, globally through the action of the metabolic process, three molecules CO2 are combined along with one Pi into a three-carbon sugar phosphate (D-glyceraldehyde 3-phosphate and glycerone phosphate, which interconvert and are also known as triose-P). This cycle occurs in the stroma of the chloroplasts. It is composed of 13 reactions catalyzed by 11 enzymes. The pathway has three distinct phases: (i) one of the major steps of the pathway is the carboxylation of RuBP by Rubisco into two molecules of 3-phospho-D-glycerate; (ii) the reduction of 3-phospho-D-glycerate into triose-P; and (iii) the regeneration of the primary acceptor RuBP. As a result, it takes three turns of the cycle to generate one net molecule of triose-P. This triose-P can have several fates: it can be used (i) to generate more RuBP (five turns of the cycle will generate an additional RuBP molecule if triose-P is reinvested); (ii) to produce starch in the chloroplast (see starch biosynthesis); (iii) to produce sucrose (see PWYQT-4428); or (iv) to be converted into 3-phospho-D-glycerate, thereby generating ATP and reductant [NAD(P)H] (Note: the latter two conversions occur in the cytosol and require triose-P to be exported from the chloroplast via the phosphate translocator in exchange from Pi from the cytosol). The Calvin cycle has many regulatory points of control, some of which are reviewed in. Three factors will be noted here that determine the rate of cycling of the pathway: (i) the rate of utilization of triose-P for the synthesis of carbohydrates and other compounds, (ii) light by way of the electron transport at the level of the redox regulation by the thioredoxin system, the modulation of enzymatic activity by NADPH and ATP, and changes in stromal pH and Mg2+; and (iii) the regulation of Rubisco by CO2 (of which the regulation by CPDQT-10 is an element; see CA1P biosynthesis).
